A KEGG organism pathway
Organism: Paragemmobacter aquarius (Prokaryotes > Bacteria > Alphaproteobacteria > Paragemmobacter)
The steps and any description are KEGG's general ones. This genome's genes are matched to them by orthology.

Reactions
- Ammonia => L-Glutamine. ATP + L-Glutamate + Ammonia <=> ADP + Orthophosphate + L-Glutamine (R00253, EC 6.3.1.2). Catalysed by glutamine synthetase: HYN69_03795, HYN69_03805, HYN69_13765, HYN69_13825, glnA (HYN69_11050).
- L-Glutamate <=> Ammonia. L-Glutamate + NAD+ + H2O <=> 2-Oxoglutarate + Ammonia + NADH + H+ (R00243, EC 1.4.1.3). Catalysed by glutamate dehydrogenase (NAD(P)+): HYN69_03635.
- L-Glutamate <=> Ammonia. L-Glutamate + NADP+ + H2O <=> 2-Oxoglutarate + Ammonia + NADPH + H+ (R00248, EC 1.4.1.13, 1.4.1.3). Catalysed by glutamate dehydrogenase (NAD(P)+): HYN69_03635; glutamate synthase (NADPH) large chain: HYN69_16955; glutamate synthase (NADPH) small chain: HYN69_16945.
- L-Glutamine => L-Glutamate. 2 L-Glutamate + NADP+ <=> L-Glutamine + 2-Oxoglutarate + NADPH + H+ (R00114, EC 1.4.1.13). Catalysed by glutamate synthase (NADPH) large chain: HYN69_16955; glutamate synthase (NADPH) small chain: HYN69_16945.
- CO2 => HCO3-. HCO3- + H+ <=> CO2 + H2O (R10092, EC 4.2.1.1). Catalysed by carbonic anhydrase: HYN69_00930, HYN69_13320.
- 2-Nitropropane => Nitrite. Ethylnitronate + Oxygen + Reduced FMN <=> Acetaldehyde + Nitrite + FMN + H2O (R00025, EC 1.13.12.16). Catalysed by nitronate monooxygenase: HYN69_15370.
- Formamide => Ammonia + Formate. Formamide + H2O <=> Formate + Ammonia (R00524, EC 3.5.1.49). Catalysed by formamidase: HYN69_19125.

This pathway is Nitrogen metabolism - Paragemmobacter aquarius.
KEGG pathway geh00910
Class: Metabolism > Energy metabolism
